Regulon: AA29G00253 targets
Species: Aethionema arabicum
Database: PlantRegMap
Method: promoter scan with the factor's binding motif, no further support

Genes with the motif in their promoter (291):
AA1006G00001, AA102G00084, AA102G00100, AA102G00153, AA102G00183, AA102G00196, AA102G00250, AA103G00015, AA104G00015, AA105G00022, AA107G00001, AA10G00149, AA10G00482, AA119G00007, AA119G00021, AA11G00015, AA122G00001, AA123G00010, AA123G00064, AA123G00165, AA124G00004, AA127G00015, AA127G00016, AA12G00055, AA12G00081,
AA12G00204, AA12G00210, AA131G00012, AA131G00017, AA132G00003, AA13G00062, AA140G00004, AA14G00053, AA14G00083, AA15G00032, AA15G00099, AA15G00273, AA15G00309, AA166G00014, AA17G00127, AA17G00137, AA18G00016, AA18G00045, AA18G00182, AA19G00001, AA19G00040, AA19G00108, AA19G00144, AA19G00183, AA19G00341,
AA19G00357, AA19G00416, AA19G00447, AA1G00028, AA201G00002, AA20G00044, AA21G00069, AA21G00176, AA21G00190, AA21G00221, AA21G00228, AA21G00274, AA21G00317, AA21G00319, AA21G00390, AA21G00549, AA21G00569, AA220G00002, AA22G00096, AA23G00039, AA240G00010, AA244G00007, AA24G00042, AA24G00054, AA24G00060,
AA25G00121, AA25G00140, AA25G00157, AA260G00009, AA26G00305, AA26G00503, AA26G00530, AA26G00531, AA26G00568, AA26G00593, AA26G00618, AA26G00675, AA26G00688, AA26G00710, AA26G00807, AA26G00820, AA27G00057, AA28G00005, AA298G00003, AA29G00040, AA29G00158, AA29G00187, AA29G00280, AA29G00287, AA29G00292,
AA29G00298, AA2G00028, AA2G00030, AA2G00096, AA2G00152, AA2G00208, AA30G00086, AA30G00245, AA30G00317, AA30G00344, AA31G00140, AA31G00141, AA31G00142, AA31G00283, AA31G00425, AA31G00517, AA31G00520, AA31G00553, AA31G00704, AA32G00016, AA32G00042, AA32G00043, AA32G00044, AA32G00045, AA32G00046,
AA32G00047, AA32G00048, AA32G00049, AA32G00225, AA32G00665, AA32G00714, AA32G00898, AA32G00899, AA32G01057, AA32G01189, AA32G01226, AA32G01232, AA32G01240, AA336G00010, AA33G00056, AA33G00059, AA33G00067, AA33G00234, AA33G00285, AA33G00290, AA347G00011, AA362G00005, AA368G00002, AA37G00089, AA38G00057,
AA394G00012, AA39G00205, AA39G00519, AA39G00547, AA39G00689, AA39G00710, AA39G00757, AA39G00799, AA39G00812, AA3G00150, AA3G00155, AA3G00192, AA3G00247, AA3G00267, AA40G00153, AA40G00203, AA40G00209, AA40G00382, AA40G00553, AA41G00030, AA439G00004, AA44G00019, AA44G00157, AA44G00227, AA44G00283,
AA44G00338, AA44G00345, AA44G00398, AA44G00475, AA44G00476, AA44G00537, AA44G00606, AA44G00669, AA46G00057, AA46G00066, AA46G00074, AA46G00163, AA488G00001, AA489G00001, AA48G00019, AA49G00031, AA4G00033, AA4G00120, AA4G00128, AA4G00129, AA4G00221, AA4G00226, AA4G00259, AA4G00288, AA4G00304,
AA4G00321, AA50G00042, AA51G00032, AA51G00035, AA53G00364, AA53G00380, AA53G00385, AA53G00533, AA53G00535, AA53G00619, AA53G00785, AA53G01063, AA53G01084, AA53G01151, AA53G01231, AA53G01232, AA53G01235, AA53G01236, AA53G01321, AA53G01389, AA54G00084, AA54G00338, AA55G00047, AA55G00054, AA55G00062,
AA56G00090, AA56G00091, AA578G00001, AA57G00213, AA57G00373, AA57G00446, AA57G00471, AA57G00519, AA580G00001, AA59G00023, AA5G00125, AA60G00042, AA60G00067, AA60G00107, AA60G00130, AA60G00149, AA60G00158, AA60G00170, AA60G00205, AA61G00256, AA61G00323, AA61G00398, AA61G00404, AA61G00411, AA61G00479,
AA61G00545, AA61G00645, AA63G00053, AA63G00055, AA63G00056, AA65G00173, AA65G00311, AA65G00325, AA65G00341, AA65G00372, AA67G00031, AA68G00025, AA6G00031, AA6G00049, AA6G00113, AA6G00238, AA6G00254, AA6G00306, AA6G00316, AA71G00008, AA72G00020, AA76G00019, AA78G00036, AA79G00029, AA7G00105,
AA819G00003, AA81G00068, AA87G00173, AA87G00217, AA87G00236, AA87G00312, AA89G00057, AA8G00151, AA8G00247, AA90G00070, AA93G00197, AA946G00003, AA96G00013, AA96G00161, AA96G00162, AA96G00163
